# Carubv10013771m.g targets

Organism: Capsella rubella
Source: PlantRegMap
Method: promoter scan with the factor's binding motif, no further support

Genes with the motif in their promoter (762):
Carubv10012791m.g, Carubv10010894m.g, Carubv10003674m.g, Carubv10019270m.g, Carubv10002681m.g, Carubv10025530m.g, Carubv10013272m.g, Carubv10011398m.g, Carubv10018280m.g, Carubv10013206m.g, Carubv10013529m.g, Carubv10005788m.g, Carubv10028423m.g, Carubv10002598m.g, Carubv10020709m.g, Carubv10025384m.g, Carubv10005862m.g, Carubv10002160m.g, Carubv10021954m.g, Carubv10027727m.g, Carubv10025596m.g, Carubv10003614m.g, Carubv10024636m.g, Carubv10010507m.g, Carubv10022427m.g,
Carubv10022330m.g, Carubv10002320m.g, Carubv10003332m.g, Carubv10003030m.g, Carubv10015770m.g, Carubv10028671m.g, Carubv10018820m.g, Carubv10006575m.g, Carubv10000715m.g, Carubv10028066m.g, Carubv10021908m.g, Carubv10016486m.g, Carubv10023709m.g, Carubv10021608m.g, Carubv10025650m.g, Carubv10000748m.g, Carubv10016955m.g, Carubv10016376m.g, Carubv10002433m.g, Carubv10010004m.g, Carubv10005559m.g, Carubv10009619m.g, Carubv10001201m.g, Carubv10018654m.g, Carubv10021735m.g,
Carubv10013931m.g, Carubv10011397m.g, Carubv10016189m.g, Carubv10028692m.g, Carubv10012722m.g, Carubv10010970m.g, Carubv10008192m.g, Carubv10019246m.g, Carubv10003152m.g, Carubv10020707m.g, Carubv10024413m.g, Carubv10006712m.g, Carubv10024523m.g, Carubv10022194m.g, Carubv10027767m.g, Carubv10028275m.g, Carubv10002016m.g, Carubv10013823m.g, Carubv10022517m.g, Carubv10007755m.g, Carubv10007241m.g, Carubv10008965m.g, Carubv10024983m.g, Carubv10016819m.g, Carubv10002064m.g,
Carubv10001167m.g, Carubv10010493m.g, Carubv10019558m.g, Carubv10020871m.g, Carubv10022704m.g, Carubv10007495m.g, Carubv10000091m.g, Carubv10027031m.g, Carubv10028540m.g, Carubv10014405m.g, Carubv10009421m.g, Carubv10003832m.g, Carubv10012119m.g, Carubv10007561m.g, Carubv10003052m.g, Carubv10009650m.g, Carubv10002985m.g, Carubv10006130m.g, Carubv10015131m.g, Carubv10014647m.g, Carubv10003795m.g, Carubv10020013m.g, Carubv10027354m.g, Carubv10011929m.g, Carubv10022077m.g,
Carubv10003470m.g, Carubv10005759m.g, Carubv10015843m.g, Carubv10023093m.g, Carubv10023887m.g, Carubv10006304m.g, Carubv10009341m.g, Carubv10006913m.g, Carubv10009977m.g, Carubv10000815m.g, Carubv10012429m.g, Carubv10019589m.g, Carubv10019123m.g, Carubv10022573m.g, Carubv10017219m.g, Carubv10003696m.g, Carubv10022096m.g, Carubv10012789m.g, Carubv10011155m.g, Carubv10028290m.g, Carubv10006700m.g, Carubv10021297m.g, Carubv10006907m.g, Carubv10002472m.g, Carubv10002583m.g,
Carubv10003571m.g, Carubv10006030m.g, Carubv10001761m.g, Carubv10027829m.g, Carubv10023970m.g, Carubv10028471m.g, Carubv10019300m.g, Carubv10024658m.g, Carubv10001313m.g, Carubv10017332m.g, Carubv10025200m.g, Carubv10002543m.g, Carubv10010811m.g, Carubv10001933m.g, Carubv10021211m.g, Carubv10001425m.g, Carubv10005035m.g, Carubv10015213m.g, Carubv10021451m.g, Carubv10025029m.g, Carubv10004878m.g, Carubv10024644m.g, Carubv10001230m.g, Carubv10007062m.g, Carubv10018774m.g,
Carubv10000959m.g, Carubv10007588m.g, Carubv10006947m.g, Carubv10005772m.g, Carubv10008253m.g, Carubv10001241m.g, Carubv10003629m.g, Carubv10003064m.g, Carubv10012285m.g, Carubv10018483m.g, Carubv10009890m.g, Carubv10024575m.g, Carubv10016214m.g, Carubv10024473m.g, Carubv10022007m.g, Carubv10003079m.g, Carubv10018407m.g, Carubv10023266m.g, Carubv10011913m.g, Carubv10008078m.g, Carubv10015865m.g, Carubv10008200m.g, Carubv10016276m.g, Carubv10011301m.g, Carubv10011404m.g,
Carubv10024296m.g, Carubv10025703m.g, Carubv10011546m.g, Carubv10020792m.g, Carubv10003675m.g, Carubv10027536m.g, Carubv10011815m.g, Carubv10000168m.g, Carubv10027509m.g, Carubv10009519m.g, Carubv10004480m.g, Carubv10007262m.g, Carubv10025194m.g, Carubv10022946m.g, Carubv10027214m.g, Carubv10013521m.g, Carubv10012159m.g, Carubv10008803m.g, Carubv10008713m.g, Carubv10003433m.g, Carubv10017773m.g, Carubv10026936m.g, Carubv10006631m.g, Carubv10006291m.g, Carubv10026928m.g,
Carubv10021495m.g, Carubv10023448m.g, Carubv10025669m.g, Carubv10015044m.g, Carubv10025525m.g, Carubv10012497m.g, Carubv10023982m.g, Carubv10008015m.g, Carubv10016656m.g, Carubv10019315m.g, Carubv10026051m.g, Carubv10010465m.g, Carubv10017406m.g, Carubv10007682m.g, Carubv10002765m.g, Carubv10022284m.g, Carubv10012716m.g, Carubv10016061m.g, Carubv10006443m.g, Carubv10013044m.g, Carubv10012731m.g, Carubv10018664m.g, Carubv10018928m.g, Carubv10026661m.g, Carubv10018356m.g,
Carubv10014656m.g, Carubv10006206m.g, Carubv10022666m.g, Carubv10017938m.g, Carubv10012239m.g, Carubv10015937m.g, Carubv10009013m.g, Carubv10015142m.g, Carubv10024883m.g, Carubv10019607m.g, Carubv10022636m.g, Carubv10016687m.g, Carubv10015035m.g, Carubv10012796m.g, Carubv10011100m.g, Carubv10013485m.g, Carubv10006967m.g, Carubv10005807m.g, Carubv10008645m.g, Carubv10020379m.g, Carubv10015822m.g, Carubv10007039m.g, Carubv10007680m.g, Carubv10006031m.g, Carubv10027821m.g,
Carubv10003279m.g, Carubv10024060m.g, Carubv10003846m.g, Carubv10018781m.g, Carubv10026481m.g, Carubv10006775m.g, Carubv10025864m.g, Carubv10008815m.g, Carubv10023428m.g, Carubv10016093m.g, Carubv10025593m.g, Carubv10023115m.g, Carubv10016289m.g, Carubv10024067m.g, Carubv10013163m.g, Carubv10022537m.g, Carubv10015079m.g, Carubv10008892m.g, Carubv10022269m.g, Carubv10002513m.g, Carubv10015043m.g, Carubv10022595m.g, Carubv10012511m.g, Carubv10027278m.g, Carubv10018425m.g,
Carubv10022226m.g, Carubv10004467m.g, Carubv10007107m.g, Carubv10018341m.g, Carubv10019368m.g, Carubv10011735m.g, Carubv10020576m.g, Carubv10000996m.g, Carubv10002414m.g, Carubv10002847m.g, Carubv10000580m.g, Carubv10005103m.g, Carubv10019193m.g, Carubv10017226m.g, Carubv10008264m.g, Carubv10008195m.g, Carubv10013114m.g, Carubv10025477m.g, Carubv10012351m.g, Carubv10015350m.g, Carubv10006442m.g, Carubv10002635m.g, Carubv10011814m.g, Carubv10027879m.g, Carubv10015420m.g,
Carubv10014490m.g, Carubv10025490m.g, Carubv10022008m.g, Carubv10009313m.g, Carubv10018492m.g, Carubv10016315m.g, Carubv10020608m.g, Carubv10021202m.g, Carubv10007321m.g, Carubv10020477m.g, Carubv10010297m.g, Carubv10004169m.g, Carubv10023871m.g, Carubv10024376m.g, Carubv10012865m.g, Carubv10007329m.g, Carubv10025113m.g, Carubv10003693m.g, Carubv10025462m.g, Carubv10008854m.g, Carubv10025694m.g, Carubv10015604m.g, Carubv10020378m.g, Carubv10014716m.g, Carubv10007372m.g,
Carubv10020636m.g, Carubv10013959m.g, Carubv10003823m.g, Carubv10016318m.g, Carubv10008291m.g, Carubv10014190m.g, Carubv10003969m.g, Carubv10006615m.g, Carubv10002812m.g, Carubv10021733m.g, Carubv10028367m.g, Carubv10010327m.g, Carubv10001432m.g, Carubv10021307m.g, Carubv10002425m.g, Carubv10019093m.g, Carubv10028253m.g, Carubv10022466m.g, Carubv10004517m.g, Carubv10025223m.g, Carubv10001655m.g, Carubv10018956m.g, Carubv10026613m.g, Carubv10009259m.g, Carubv10024536m.g,
Carubv10002898m.g, Carubv10027126m.g, Carubv10018385m.g, Carubv10007354m.g, Carubv10023877m.g, Carubv10015438m.g, Carubv10010175m.g, Carubv10025701m.g, Carubv10021180m.g, Carubv10000002m.g, Carubv10008948m.g, Carubv10000839m.g, Carubv10022972m.g, Carubv10025207m.g, Carubv10015752m.g, Carubv10002260m.g, Carubv10018317m.g, Carubv10011161m.g, Carubv10019466m.g, Carubv10009573m.g, Carubv10021438m.g, Carubv10021033m.g, Carubv10025972m.g, Carubv10019459m.g, Carubv10009120m.g,
Carubv10007176m.g, Carubv10018195m.g, Carubv10020433m.g, Carubv10007700m.g, Carubv10026459m.g, Carubv10025050m.g, Carubv10001772m.g, Carubv10017549m.g, Carubv10007422m.g, Carubv10021947m.g, Carubv10019419m.g, Carubv10007351m.g, Carubv10001603m.g, Carubv10019046m.g, Carubv10024771m.g, Carubv10027029m.g, Carubv10008255m.g, Carubv10023984m.g, Carubv10018338m.g, Carubv10003727m.g, Carubv10017059m.g, Carubv10015592m.g, Carubv10024904m.g, Carubv10015735m.g, Carubv10001925m.g,
Carubv10012555m.g, Carubv10000170m.g, Carubv10024801m.g, Carubv10007530m.g, Carubv10003699m.g, Carubv10019228m.g, Carubv10003384m.g, Carubv10002739m.g, Carubv10026201m.g, Carubv10003113m.g, Carubv10012383m.g, Carubv10017532m.g, Carubv10005799m.g, Carubv10025204m.g, Carubv10004509m.g, Carubv10009430m.g, Carubv10010997m.g, Carubv10009536m.g, Carubv10022311m.g, Carubv10024530m.g, Carubv10020443m.g, Carubv10011879m.g, Carubv10007197m.g, Carubv10013778m.g, Carubv10000488m.g,
Carubv10019185m.g, Carubv10022737m.g, Carubv10025920m.g, Carubv10005945m.g, Carubv10015098m.g, Carubv10020110m.g, Carubv10003724m.g, Carubv10025663m.g, Carubv10018988m.g, Carubv10024500m.g, Carubv10002040m.g, Carubv10017457m.g, Carubv10005543m.g, Carubv10006721m.g, Carubv10019160m.g, Carubv10012169m.g, Carubv10027997m.g, Carubv10014222m.g, Carubv10007123m.g, Carubv10025592m.g, Carubv10011999m.g, Carubv10005541m.g, Carubv10011657m.g, Carubv10004360m.g, Carubv10019063m.g,
Carubv10018577m.g, Carubv10024250m.g, Carubv10028186m.g, Carubv10011096m.g, Carubv10005546m.g, Carubv10018030m.g, Carubv10015039m.g, Carubv10023691m.g, Carubv10016042m.g, Carubv10018536m.g, Carubv10009192m.g, Carubv10018776m.g, Carubv10013252m.g, Carubv10010876m.g, Carubv10027565m.g, Carubv10015628m.g, Carubv10027980m.g, Carubv10015187m.g, Carubv10006824m.g, Carubv10003240m.g, Carubv10015809m.g, Carubv10028252m.g, Carubv10027772m.g, Carubv10027071m.g, Carubv10012166m.g,
Carubv10012715m.g, Carubv10026692m.g, Carubv10015212m.g, Carubv10011719m.g, Carubv10011234m.g, Carubv10023388m.g, Carubv10007297m.g, Carubv10015676m.g, Carubv10009951m.g, Carubv10002621m.g, Carubv10001794m.g, Carubv10006728m.g, Carubv10018477m.g, Carubv10017495m.g, Carubv10019022m.g, Carubv10001004m.g, Carubv10023837m.g, Carubv10027072m.g, Carubv10011180m.g, Carubv10003311m.g, Carubv10006832m.g, Carubv10006845m.g, Carubv10012069m.g, Carubv10007446m.g, Carubv10001001m.g,
Carubv10025381m.g, Carubv10002029m.g, Carubv10018566m.g, Carubv10001721m.g, Carubv10000754m.g, Carubv10003976m.g, Carubv10022227m.g, Carubv10023451m.g, Carubv10010584m.g, Carubv10022399m.g, Carubv10019011m.g, Carubv10012725m.g, Carubv10009215m.g, Carubv10012234m.g, Carubv10025389m.g, Carubv10017408m.g, Carubv10028158m.g, Carubv10003602m.g, Carubv10020209m.g, Carubv10007362m.g, Carubv10028307m.g, Carubv10009740m.g, Carubv10014148m.g, Carubv10012603m.g, Carubv10013732m.g,
Carubv10020283m.g, Carubv10012023m.g, Carubv10020976m.g, Carubv10023748m.g, Carubv10003437m.g, Carubv10013975m.g, Carubv10025662m.g, Carubv10017476m.g, Carubv10010619m.g, Carubv10014611m.g, Carubv10021190m.g, Carubv10024499m.g, Carubv10009738m.g, Carubv10015630m.g, Carubv10009327m.g, Carubv10007183m.g, Carubv10010867m.g, Carubv10019671m.g, Carubv10012284m.g, Carubv10006529m.g, Carubv10010989m.g, Carubv10018315m.g, Carubv10019547m.g, Carubv10007408m.g, Carubv10026572m.g,
Carubv10005333m.g, Carubv10025400m.g, Carubv10023051m.g, Carubv10014671m.g, Carubv10012007m.g, Carubv10024531m.g, Carubv10018423m.g, Carubv10009157m.g, Carubv10017861m.g, Carubv10025183m.g, Carubv10006601m.g, Carubv10023217m.g, Carubv10026652m.g, Carubv10006481m.g, Carubv10010431m.g, Carubv10000964m.g, Carubv10018769m.g, Carubv10012989m.g, Carubv10006790m.g, Carubv10028349m.g, Carubv10025309m.g, Carubv10020384m.g, Carubv10013856m.g, Carubv10024787m.g, Carubv10015976m.g,
Carubv10009878m.g, Carubv10024876m.g, Carubv10006698m.g, Carubv10018384m.g, Carubv10015754m.g, Carubv10012624m.g, Carubv10002747m.g, Carubv10006185m.g, Carubv10021003m.g, Carubv10019952m.g, Carubv10012015m.g, Carubv10020185m.g, Carubv10009900m.g, Carubv10004329m.g, Carubv10001095m.g, Carubv10002541m.g, Carubv10007015m.g, Carubv10010133m.g, Carubv10004829m.g, Carubv10005412m.g, Carubv10027492m.g, Carubv10024948m.g, Carubv10024744m.g, Carubv10021874m.g, Carubv10024599m.g,
Carubv10021851m.g, Carubv10009505m.g, Carubv10001336m.g, Carubv10014345m.g, Carubv10005960m.g, Carubv10010998m.g, Carubv10025806m.g, Carubv10005796m.g, Carubv10014408m.g, Carubv10008427m.g, Carubv10024861m.g, Carubv10012297m.g, Carubv10023361m.g, Carubv10012692m.g, Carubv10003153m.g, Carubv10022926m.g, Carubv10009066m.g, Carubv10019647m.g, Carubv10007502m.g, Carubv10001202m.g, Carubv10002785m.g, Carubv10015718m.g, Carubv10024603m.g, Carubv10003082m.g, Carubv10015561m.g,
Carubv10002084m.g, Carubv10022047m.g, Carubv10018751m.g, Carubv10012046m.g, Carubv10016512m.g, Carubv10001931m.g, Carubv10018143m.g, Carubv10028105m.g, Carubv10002297m.g, Carubv10003368m.g, Carubv10020207m.g, Carubv10013805m.g, Carubv10020756m.g, Carubv10022211m.g, Carubv10005119m.g, Carubv10018087m.g, Carubv10027798m.g, Carubv10020155m.g, Carubv10014186m.g, Carubv10017448m.g, Carubv10003392m.g, Carubv10000893m.g, Carubv10002363m.g, Carubv10013397m.g, Carubv10014622m.g,
Carubv10018893m.g, Carubv10002579m.g, Carubv10000909m.g, Carubv10001731m.g, Carubv10023591m.g, Carubv10015477m.g, Carubv10028646m.g, Carubv10025979m.g, Carubv10003667m.g, Carubv10020694m.g, Carubv10018843m.g, Carubv10014523m.g, Carubv10014738m.g, Carubv10012538m.g, Carubv10013229m.g, Carubv10004375m.g, Carubv10019804m.g, Carubv10013471m.g, Carubv10004464m.g, Carubv10019567m.g, Carubv10014688m.g, Carubv10018761m.g, Carubv10012733m.g, Carubv10014328m.g, Carubv10002453m.g,
Carubv10027184m.g, Carubv10014754m.g, Carubv10011950m.g, Carubv10018417m.g, Carubv10024721m.g, Carubv10002020m.g, Carubv10019690m.g, Carubv10007334m.g, Carubv10012542m.g, Carubv10009736m.g, Carubv10012889m.g, Carubv10009930m.g, Carubv10006118m.g, Carubv10003827m.g, Carubv10011032m.g, Carubv10003556m.g, Carubv10022142m.g, Carubv10009124m.g, Carubv10016139m.g, Carubv10023342m.g, Carubv10011471m.g, Carubv10000215m.g, Carubv10027424m.g, Carubv10008971m.g, Carubv10022147m.g,
Carubv10028309m.g, Carubv10006053m.g, Carubv10008126m.g, Carubv10008547m.g, Carubv10028229m.g, Carubv10018673m.g, Carubv10001893m.g, Carubv10007678m.g, Carubv10012282m.g, Carubv10028171m.g, Carubv10012740m.g, Carubv10018036m.g, Carubv10015214m.g, Carubv10007361m.g, Carubv10018737m.g, Carubv10016655m.g, Carubv10005188m.g, Carubv10000023m.g, Carubv10028272m.g, Carubv10010209m.g, Carubv10010657m.g, Carubv10001865m.g, Carubv10002816m.g, Carubv10024329m.g, Carubv10028197m.g,
Carubv10004937m.g, Carubv10028392m.g, Carubv10015317m.g, Carubv10018367m.g, Carubv10013704m.g, Carubv10009105m.g, Carubv10020182m.g, Carubv10008917m.g, Carubv10005698m.g, Carubv10012302m.g, Carubv10008334m.g, Carubv10021852m.g, Carubv10007457m.g, Carubv10027625m.g, Carubv10020767m.g, Carubv10018179m.g, Carubv10002775m.g, Carubv10015744m.g, Carubv10020577m.g, Carubv10017645m.g, Carubv10026590m.g, Carubv10025196m.g, Carubv10028388m.g, Carubv10018849m.g, Carubv10020430m.g,
Carubv10021546m.g, Carubv10028453m.g, Carubv10027461m.g, Carubv10006057m.g, Carubv10022682m.g, Carubv10005703m.g, Carubv10019539m.g, Carubv10025435m.g, Carubv10028285m.g, Carubv10007850m.g, Carubv10000311m.g, Carubv10027516m.g
